Beta-alanine metabolism in Eubacterium sulci ATCC 35585
Subsystem of AGORA2 Eubacterium sulci ATCC 35585, a genome-scale metabolic model of Eubacterium sulci ATCC 35585, version 2.01. It holds 4 reactions and 4 genes.

- 4-Aminobutanal + Water + Nicotinamide adenine dinucleotide → 4-Aminobutanoate + 2 proton + Nicotinamide adenine dinucleotide - reduced in the cytosol. Aminobutyraldehyde Dehydrogenase (EC 1.2.1.-, 1.2.1.19, 1.2.1.3), encoded by g.216330.CDS.1113 or g.216330.CDS.259.
- 4-Aminobutanal + Water + Nicotinamide adenine dinucleotide phosphate ⇌ 4-Aminobutanoate + 2 proton + Nicotinamide adenine dinucleotide phosphate - reduced in the cytosol. 4-Aminobutyraldehyde:nad[c]+ oxidoreductase (EC 1.2.1.3), encoded by g.216330.CDS.1113.
- L-aspartate + proton → beta-alanine + Carbon dioxide in the cytosol. Aspartate 1-Decarboxylase (EC 4.1.1.11, 4.1.1.15), encoded by g.216330.CDS.389 or g.216330.CDS.344.
- beta-Aminopropion aldehyde + Water + Nicotinamide adenine dinucleotide → beta-alanine + 2 proton + Nicotinamide adenine dinucleotide - reduced in the cytosol. Beta-Aminopropion Aldehyde:NAD+ Oxidoreductase, encoded by g.216330.CDS.1113.

Genes: g.216330.CDS.1113, g.216330.CDS.259, g.216330.CDS.389, g.216330.CDS.344